Organism: Brassica napus
Source: MapMan bin assignment (PLAZA 5.0)

Genes assigned to this bin (2):
- A10p11550
- C09p44570

MapMan bin: Cell cycle organisation > mitosis and meiosis > meiotic recombination > meiotic double strand break processing > MRE11-RAD50-NBS1 (MRN) complex > component MRE11
Identifier: 13.3.5.3.1.1
Parent bin: Cell cycle organisation > mitosis and meiosis > meiotic recombination > meiotic double strand break processing > MRE11-RAD50-NBS1 (MRN) complex
